Chlorophyll biosynthesis in Neolamprologus brichardi

Class: Porphyrin-containing compound metabolism. Proteins placed by automatic annotation (unreviewed entries).

Other members. Genes: ENSNBRG00000011128.1 (A0A3Q4MM96)
